Acetoin degradation in Streptomyces griseofuscus

Class: Ketone degradation. Proteins placed by automatic annotation (unreviewed entries).

Other members. Genes: CQW44_37140 (A0A3R8RUZ9)
